A KEGG organism pathway
Organism: Butyrivibrio proteoclasticus (Prokaryotes > Bacteria > Clostridia > Butyrivibrio)
Projected from a reference pathway through KEGG orthologs, so not all of it need apply to this organism.

Reactions
* L-Aspartate => 4-Phospho-L-aspartate. ATP + L-Aspartate <=> ADP + 4-Phospho-L-aspartate (R00480, EC 2.7.2.4). Catalysed by aspartate kinase: bpr_I2440.
* Pyruvate + L-Aspartate 4-semialdehyde => (2S,4S)-4-Hydroxy-2,3,4,5-tetrahydrodipicolinate. L-Aspartate 4-semialdehyde + Pyruvate <=> (2S,4S)-4-Hydroxy-2,3,4,5-tetrahydrodipicolinate + H2O (R10147, EC 4.3.3.7). Catalysed by 4-hydroxy-tetrahydrodipicolinate synthase: dapA (bpr_I2454).
* (2S,4S)-4-Hydroxy-2,3,4,5-tetrahydrodipicolinate => 2,3,4,5-Tetrahydrodipicolinate. 2,3,4,5-Tetrahydrodipicolinate + NAD+ + H2O <=> (2S,4S)-4-Hydroxy-2,3,4,5-tetrahydrodipicolinate + NADH + H+ (R04198, EC 1.17.1.8). Catalysed by 4-hydroxy-tetrahydrodipicolinate reductase: dapB (bpr_I2453).
* (2S,4S)-4-Hydroxy-2,3,4,5-tetrahydrodipicolinate => 2,3,4,5-Tetrahydrodipicolinate. 2,3,4,5-Tetrahydrodipicolinate + NADP+ + H2O <=> (2S,4S)-4-Hydroxy-2,3,4,5-tetrahydrodipicolinate + NADPH + H+ (R04199, EC 1.17.1.8). Catalysed by 4-hydroxy-tetrahydrodipicolinate reductase: dapB.

Other genes on the map
* asd (bpr_I1664): aspartate-semialdehyde dehydrogenase Asd [K00133; EC 1.2.1.11]

Name of this pathway: Monobactam biosynthesis - Butyrivibrio proteoclasticus
KEGG pathway bpb00261
Class: Metabolism > Biosynthesis of other secondary metabolites

Monobactams are beta-lactam antibiotics containing a monocyclic beta-lactam nucleus, which is structurally different from penicillin and cephalosporin core structures with another fused ring. This diagram shows biosynthesis of nocardicin A, a naturally occurring monobactam, via the pentapeptide formed by condensation of L-4-hydroxyphenylglycine (L-pHPG), L-arginine and L-serine. Other naturally occurring monobactams are also shown but the biosynthetic pathway is not yet fully characterized. Sulfazecin and other 3-aminomonobactamic acid derivatives are derived from serine or threonine, and tabtoxinine-beta-lactam is a phytotoxin. Aztreonam, a synthetic monobactam originally isolated as SQ 26,180 from Chromobacterium violaceum, is the first clinically used monobactam.
